L-kynurenine degradation in Oricola cellulosilytica

Class: Amino-acid degradation. Proteins placed by automatic annotation (unreviewed entries).

Sub-pathway: L-alanine and anthranilate from L-kynurenine
Step 1 of 1: kynureninase (EC 3.7.1.3). Genes: kynU (E0D97_08130, A0A4R0PBZ0)
  3-hydroxy-L-kynurenine + H2O = 3-hydroxyanthranilate + L-alanine + H(+) [RHEA:25143]
  L-kynurenine + H2O = anthranilate + L-alanine + H(+) [RHEA:16813]
